Cysteine and methionine metabolism - Neisseria subflava
KEGG pathway nsf00270
Organism: Neisseria subflava (Prokaryotes > Bacteria > Betaproteobacteria > Neisseria)
The steps and any description are KEGG's general ones. This genome's genes are matched to them by orthology.
Class: Metabolism > Amino acid metabolism

Cysteine and methionine are sulfur-containing amino acids. Cysteine is synthesized from serine through different pathways in different organism groups. In bacteria and plants, cysteine is converted from serine (via acetylserine) by transfer of hydrogen sulfide. In animals, methionine-derived homocysteine is used as sulfur source and its condensation product with serine (cystathionine) is converted to cysteine. Cysteine is metabolized to pyruvate in multiple routes. Methionine is an essential amino acid, which animals cannot synthesize. In bacteria and plants, methionine is synthesized from aspartate. S-Adenosylmethionine (SAM), synthesized from methionine and ATP, is a methyl group donor in many important transfer reactions including DNA methylation for regulation of gene expression. SAM may also be used to regenerate methionine in the methionine salvage pathway.

## Cysteine biosynthesis, serine => cysteine (module M00021, complete in this genome)
(1) L-Serine <=> O-Acetyl-L-serine. L-Serine + Acetyl-CoA <=> O-Acetyl-L-serine + CoA (R00586, EC 2.3.1.30). Catalysed by serine O-acetyltransferase: cysE (FAH66_06400).
(2) O-Acetyl-L-serine + Hydrogen sulfide => L-Cysteine. O-Acetyl-L-serine + Hydrogen sulfide <=> L-Cysteine + Acetate (R00897, EC 2.5.1.47). Catalysed by cysteine synthase: cysK (FAH66_01175).

## Methionine biosynthesis, aspartate => homoserine => methionine (module M00017, partly present)
(1) L-Aspartate => 4-Phospho-L-aspartate. ATP + L-Aspartate <=> ADP + 4-Phospho-L-aspartate (R00480, EC 2.7.2.4). Catalysed by aspartate kinase: FAH66_01340.
(2) 4-Phospho-L-aspartate => L-Aspartate 4-semialdehyde. L-Aspartate 4-semialdehyde + Orthophosphate + NADP+ <=> 4-Phospho-L-aspartate + NADPH + H+ (R02291, EC 1.2.1.11). Catalysed by aspartate-semialdehyde dehydrogenase: asd (FAH66_09245).
(3) L-Aspartate 4-semialdehyde <=> L-Homoserine. L-Homoserine + NAD+ <=> L-Aspartate 4-semialdehyde + NADH + H+ (R01773, EC 1.1.1.3). Catalysed by homoserine dehydrogenase: FAH66_04020. Alternatively: L-Homoserine + NADP+ <=> L-Aspartate 4-semialdehyde + NADPH + H+ (R01775, EC 1.1.1.3). Catalysed by homoserine dehydrogenase: FAH66_04020.
(4) L-Homoserine <=> O-Succinyl-L-homoserine. Succinyl-CoA + L-Homoserine <=> CoA + O-Succinyl-L-homoserine (R01777, EC 2.3.1.46). Catalysed by homoserine O-acetyltransferase/O-succinyltransferase: FAH66_05195.
(5) O-Succinyl-L-homoserine => L-Cystathionine. O-Succinyl-L-homoserine + L-Cysteine <=> L-Cystathionine + Succinate (R03260, EC 2.5.1.48). Catalysed by cystathionine gamma-synthase: FAH66_03505.
(6) From the product of step 3: L-Homoserine => O-Phospho-L-homoserine. Reaction R01771. No gene is listed for this step.
(7) O-Phospho-L-homoserine => L-Cystathionine. Reaction R13363. No gene is listed for this step.
(8) L-Cystathionine => L-Homocysteine. Reaction R01286. No gene is listed for this step.
(9) L-Homocysteine => L-Methionine. 5-Methyltetrahydropteroyltri-L-glutamate + L-Homocysteine <=> Tetrahydropteroyltri-L-glutamate + L-Methionine (R04405, EC 2.1.1.14). Catalysed by 5-methyltetrahydropteroyltriglutamate--homocysteine methyltransferase: metE (FAH66_01075).

## Cysteine biosynthesis, methionine => cysteine (module M00609, partly present)
(1) L-Methionine => S-Adenosyl-L-methionine. Orthophosphate + Diphosphate + S-Adenosyl-L-methionine <=> ATP + L-Methionine + H2O (R00177, EC 2.5.1.6). Catalysed by S-adenosylmethionine synthetase: FAH66_01025.
(2) S-Adenosyl-L-methionine => S-Adenosyl-L-homocysteine. Reaction R10404. No gene is listed for this step.
(3) S-Adenosyl-L-homocysteine => S-Ribosyl-L-homocysteine. S-Adenosyl-L-homocysteine + H2O <=> S-Ribosyl-L-homocysteine + Adenine (R00194, EC 3.2.2.9). Catalysed by adenosylhomocysteine nucleosidase: FAH66_05520.
(4) S-Ribosyl-L-homocysteine => L-Homocysteine. S-Ribosyl-L-homocysteine <=> (S)-4,5-Dihydroxypentane-2,3-dione + L-Homocysteine (R01291, EC 4.4.1.21). Catalysed by S-ribosylhomocysteine lyase: luxS (FAH66_07545).
(5) L-Homocysteine => L-Cystathionine. Reaction R10305. No gene is listed for this step.
(6) L-Cystathionine <=> L-Cysteine. Reaction R01001. No gene is listed for this step.

## Further reactions
- S-Adenosyl-L-methionine => S-Adenosylmethioninamine. S-Adenosyl-L-methionine + H+ <=> S-Adenosylmethioninamine + CO2 (R00178, EC 4.1.1.50). Catalysed by S-adenosylmethionine decarboxylase: speD (FAH66_01520).
- S-Adenosylmethioninamine => 5'-Methylthioadenosine. S-Adenosylmethioninamine + Putrescine <=> 5'-Methylthioadenosine + Spermidine (R01920, EC 2.5.1.16). Catalysed by spermidine synthase: FAH66_02200, FAH66_05405.
- 5'-Methylthioadenosine => 5-Methylthio-D-ribose. 5'-Methylthioadenosine + H2O <=> Adenine + 5-Methylthio-D-ribose (R01401, EC 3.2.2.9). Catalysed by adenosylhomocysteine nucleosidase: FAH66_05520.
- 5'-Methylthioadenosine => S-Methyl-5-thio-D-ribose 1-phosphate. 5'-Methylthioadenosine + Orthophosphate <=> Adenine + S-Methyl-5-thio-D-ribose 1-phosphate (R01402, EC 2.4.2.28). Catalysed by purine-nucleoside/S-methyl-5'-thioadenosine phosphorylase / adenosine deaminase: pgeF (FAH66_03350).
- 4-Methylthio-2-oxobutanoic acid => L-Methionine. 4-Methylthio-2-oxobutanoic acid + L-Glutamate <=> L-Methionine + 2-Oxoglutarate (R07396, EC 2.6.1.57). Catalysed by aromatic-amino-acid transaminase: FAH66_06555.
- 5'-S-Methyl-5'-thioinosine => S-Methyl-5-thio-D-ribose 1-phosphate. 5'-S-Methyl-5'-thioinosine + Orthophosphate <=> Hypoxanthine + S-Methyl-5-thio-D-ribose 1-phosphate (R09668, EC 2.4.2.44). Catalysed by 5'-methylthioinosine phosphorylase: FAH66_04005.
- L-Homoserine => O-Acetyl-L-homoserine. Acetyl-CoA + L-Homoserine <=> CoA + O-Acetyl-L-homoserine (R01776, EC 2.3.1.31). Catalysed by homoserine O-acetyltransferase/O-succinyltransferase: FAH66_05195.
- O-Acetyl-L-homoserine => L-Homocysteine. O-Acetyl-L-homoserine + Thiosulfate + Thioredoxin + H+ <=> L-Homocysteine + Sulfite + Thioredoxin disulfide + Acetate (R02026). Catalysed by cystathionine gamma-synthase: FAH66_03505.
- O-Acetyl-L-homoserine => L-Cystathionine. O-Acetyl-L-homoserine + L-Cysteine <=> L-Cystathionine + Acetate (R03217, EC 2.5.1.48). Catalysed by cystathionine gamma-synthase: FAH66_03505.
- O-Succinyl-L-homoserine => 2-Oxobutanoate. O-Succinyl-L-homoserine + H2O <=> 2-Oxobutanoate + Succinate + Ammonia (R00999, EC 2.5.1.48). Catalysed by cystathionine gamma-synthase: FAH66_03505.
- 2-Oxobutanoate <=> (S)-2-Aminobutanoate. (S)-2-Aminobutanoate + 2-Oxoglutarate <=> 2-Oxobutanoate + L-Glutamate (R10991, EC 2.6.1.42). Catalysed by branched-chain amino acid aminotransferase: ilvE (FAH66_01060).
- (S)-2-Aminobutanoate => gamma-L-Glutamyl-L-2-aminobutyrate. ATP + L-Glutamate + (S)-2-Aminobutanoate <=> ADP + Orthophosphate + gamma-L-Glutamyl-L-2-aminobutyrate (R10993, EC 6.3.2.2). Catalysed by glutamate---cysteine ligase: gshA (FAH66_03870).
- O-Succinyl-L-homoserine => L-Homocysteine. O-Succinyl-L-homoserine + Hydrogen sulfide <=> L-Homocysteine + Succinate (R01288, EC 2.5.1.48, 2.5.1.-). Catalysed by cystathionine gamma-synthase: FAH66_03505; O-succinylhomoserine sulfhydrylase: metZ (FAH66_06085).
- 3-Sulfino-L-alanine => 3-Sulfinylpyruvate. 3-Sulfino-L-alanine + 2-Oxoglutarate <=> 3-Sulfinylpyruvate + L-Glutamate (R02619, EC 2.6.1.1). Catalysed by aspartate aminotransferase: FAH66_06510.
- L-Cysteine <=> Mercaptopyruvate. L-Cysteine + 2-Oxoglutarate <=> Mercaptopyruvate + Glutamate (R00896, EC 2.6.1.1). Catalysed by aspartate aminotransferase: FAH66_06510.
- L-Cysteate <=> 3-Sulfopyruvate. L-Cysteate + 2-Oxoglutarate <=> 3-Sulfopyruvate + L-Glutamate (R02433, EC 2.6.1.1). Catalysed by aspartate aminotransferase: FAH66_06510.
- L-Serine => Dehydroalanine. L-Serine <=> Dehydroalanine + H2O (R00590, EC 4.3.1.17). Catalysed by L-serine dehydratase: FAH66_00050.
- O-Phospho-L-serine <=> 3-Phosphonooxypyruvate. O-Phospho-L-serine + 2-Oxoglutarate <=> 3-Phosphonooxypyruvate + L-Glutamate (R04173, EC 2.6.1.52). Catalysed by phosphoserine aminotransferase: serC (FAH66_01435).
- O-Phospho-L-serine => L-Cysteine. O-Phospho-L-serine + Hydrogen sulfide <=> L-Cysteine + Orthophosphate (R07274, EC 2.5.1.47). Catalysed by cysteine synthase: cysK.
- (2R)-3-Sulfolactate <=> 3-Sulfopyruvate. (2R)-3-Sulfolactate + NAD+ <=> 3-Sulfopyruvate + NADH + H+ (R07136, EC 1.1.1.37). Catalysed by malate dehydrogenase: FAH66_03680.

## Modules complete in this genome
- Cysteine biosynthesis, serine => cysteine (M00021)
